MapMan bin: Cell cycle organisation > DNA replication > maturation
Species: Allium sativum
Database: MapMan bin assignment (PLAZA 5.0)
Identifier: 13.2.4
Parent bin: Cell cycle organisation > DNA replication
Child terms with annotated genes: Cell cycle organisation > DNA replication > maturation > ribonuclease H2 complex (7); Cell cycle organisation > DNA replication > maturation > flap structure-specific endonuclease (FEN1) (2); Cell cycle organisation > DNA replication > maturation > DNA ligase (LIG1) (1); Cell cycle organisation > DNA replication > maturation > auxiliary factor (JHS1/DNA2) (1)

Cell cycle organisation > DNA replication > maturation > ribonuclease H2 complex (7):
- Asa7G00070
- Asa3G02264
- Asa7G05322
- Asa4G00796
- Asa1G01664
- Asa5G04648
- Asa4G02525

Cell cycle organisation > DNA replication > maturation > flap structure-specific endonuclease (FEN1) (2):
Asa7G05821, Asa7G07211

Cell cycle organisation > DNA replication > maturation > DNA ligase (LIG1) (1):
Asa2G05630

Cell cycle organisation > DNA replication > maturation > auxiliary factor (JHS1/DNA2) (1):
Asa7G04960
